Pathway: Cell cycle - Caulobacter - Sphingomonas glaciei
KEGG pathway sglc04112
Organism: Sphingomonas glaciei (Prokaryotes > Bacteria > Alphaproteobacteria > Sphingomonas)
Projected from a reference pathway through KEGG orthologs, so not all of it need apply to this organism.
Class: Cellular Processes > Cell growth and death

Interactions and regulation (reference wiring, genes placed by orthology)
- Key: -> activation, -| inhibition, => induced expression, =| repressed expression, --- binding, -+- dissociation, ..> indirect effect, -/- lost interaction, ... state change.
- dnaA => M1K48_05240 [dnaB]
- lon -| M1K48_02970 [ccrM]
- the complex of M1K48_03200 [clpP] + clpX -| M1K48_12960 [ctrA]
- the complex of M1K48_03200 [clpP] + clpX -| M1K48_03905 [cpdR]
- M1K48_12960 [ctrA] => M1K48_09630 [divK]; ftsZ; M1K48_12600 [ftsW]; murG; M1K48_02970 [ccrM]; M1K48_01305 [flp] group (M1K48_01305 [flp], M1K48_03895 [flp], M1K48_13385 [flp], M1K48_13390 [flp])
- M1K48_09630 [divK] -| M1K48_05130 [cckA]

Genes
- lon (M1K48_02730): endopeptidase La [K01338; EC 3.4.21.53]
- M1K48_03200: ATP-dependent Clp protease proteolytic subunit [K01358; EC 3.4.21.92]
- dnaA (M1K48_00005): chromosomal replication initiator protein DnaA [K02313]
- M1K48_05240: replicative DNA helicase [K02314; EC 5.6.2.3]
- murG (M1K48_12605): undecaprenyldiphospho-muramoylpentapeptide beta-N-acetylglucosaminyltransferase [K02563; EC 2.4.1.227]
- M1K48_01305: Flp family type IVb pilin [K02651]
- M1K48_03895: Flp family type IVb pilin [K02651]
- M1K48_13385: Flp family type IVb pilin [K02651]
- M1K48_13390: Flp family type IVb pilin [K02651]
- ftsZ (M1K48_12635): cell division protein FtsZ [K03531]
- clpX (M1K48_03475): ATP-dependent Clp protease ATP-binding subunit ClpX [K03544]
- M1K48_12600: putative lipid II flippase FtsW [K03588; EC 2.4.99.28]
- M1K48_09630: response regulator [K11443]
- M1K48_02870: M50 family metallopeptidase [K11749; EC 3.4.24.-]
- M1K48_02970: DNA methyltransferase [K13581; EC 2.1.1.72]
- M1K48_12960: response regulator transcription factor [K13584]
- M1K48_05130: response regulator [K13587; EC 2.7.13.3]
- M1K48_03905: response regulator [K13589]
